# Cornified envelope formation - Myotis davidii (David's myotis)
KEGG pathway myd04382
Organism: Myotis davidii (David's myotis) (Eukaryotes > Animals > Mammals > Chiroptera)
Derived from the reference map by orthology, which does not show that the pathway is active here.
Class: Organismal Systems > Development and regeneration

[Interactions and regulation (reference wiring, genes placed by orthology)]
* Ultra-long-chain omega-hydroxy fatty acid binds the complex of KRT2 group (KRT2, KRT72, KRT6A, KRT82, KRT7, KRT8, KRT78, KRT79, KRT4, KRT3, KRT76, KRT1, KRT73, KRT75, KRT5, KRT71, KRT74, KRT84, KRT85, KRT81, KRT80, 102755051 [KRT2], 102755900 [KRT2], 102762033 [KRT2], 102763173 [KRT2], 102774529 [KRT2]) + DSG1 group (DSG1, DSG2, DSG3, DSG4).

[Genes]
* SPTLC3 (102756738): serine palmitoyltransferase [K00654; EC 2.3.1.50]
* SPTLC2 (102764240): serine palmitoyltransferase [K00654; EC 2.3.1.50]
* SPTLC1 (102766198): serine palmitoyltransferase [K00654; EC 2.3.1.50]
* UGCG (102753615): ceramide glucosyltransferase [K00720; EC 2.4.1.80]
* GBA1 (102758434): glucosylceramidase beta [K01201; EC 3.2.1.45]
* FURIN (102765324): furin, paired basic amino acid cleaving enzyme [K01349; EC 3.4.21.75]
* CAPN1 (102770312): calpain 1 [K01367; EC 3.4.22.52]
* BLMH (102770408): bleomycin hydrolase [K01372; EC 3.4.22.40]
* PADI6 (102751522): protein-arginine deiminase [K01481; EC 3.5.3.15]
* PADI3 (102752095): protein-arginine deiminase [K01481; EC 3.5.3.15]
* PADI1 (102752572): protein-arginine deiminase [K01481; EC 3.5.3.15]
* PADI2 (102756685): protein-arginine deiminase [K01481; EC 3.5.3.15]
* HAL (102774748): histidine ammonia-lyase [K01745; EC 4.3.1.3]
* PPP2R1B (102758648): protein phosphatase 2 scaffold subunit Abeta [K03456]
* PPP2R1A (102762854): protein phosphatase 2 scaffold subunit Aalpha [K03456]
* PPP2R2A (102756870): protein phosphatase 2 regulatory subunit Balpha [K04354]
* PPP2R2B (102772844): protein phosphatase 2 regulatory subunit Bbeta [K04354]
* PPP2R2D (102773953): protein phosphatase 2 regulatory subunit Bdelta [K04354]
* PPP2R2C (102774976): protein phosphatase 2 regulatory subunit Bgamma [K04354]
* PPP2CA (102762679): protein phosphatase 2 catalytic subunit alpha [K04382; EC 3.1.3.16]
* PPP2CB (102771922): protein phosphatase 2 catalytic subunit beta [K04382; EC 3.1.3.16]
* CASP14 (102763379): caspase 14 [K04401; EC 3.4.22.-]
* KDSR (102769761): 3-dehydrosphinganine reductase [K04708; EC 1.1.1.102]
* TGM1 (102763968): transglutaminase 1 [K05619; EC 2.3.2.13]
* TGM3 (102761285): transglutaminase 3 [K05620; EC 2.3.2.13]
* TGM5 (102763189): transglutaminase 5 [K05622; EC 2.3.2.13]
* ABCA12 (102764815): ATP binding cassette subfamily A member 12 [K05646]
* TJP1 (102766760): tight junction protein 1 [K05701]
* CLDN7 (102751606): claudin 7 [K06087]
* CLDN5 (102755287): claudin 5 [K06087]
* CLDN18 (102756017): claudin 18 [K06087]
* CLDN24 (102758698): claudin 24 [K06087]
* CLDN1 (102760064): claudin 1 [K06087]
* CLDN4 (102760100): claudin 4 [K06087]
* CLDN16 (102760358): claudin 16 [K06087]
* CLDN12 (102762337): claudin 12 [K06087]
* CLDN10 (102763351): claudin 10 [K06087]
* CLDN19 (102764160): claudin 19 [K06087]
* CLDN14 (102765067): claudin 14 [K06087]
* CLDN2 (102766300): claudin 2 [K06087]
* 102766876: claudin-34-like [K06087]
* 102767164: claudin-34-like [K06087]
* CLDN17 (102767717): claudin 17 [K06087]
* CLDN20 (102769579): claudin 20 [K06087]
* CLDN15 (102770512): claudin 15 [K06087]
* CLDN6 (102771389): claudin 6 [K06087]
* CLDN9 (102771684): claudin 9 [K06087]
* CLDN22 (102772039): claudin 22 [K06087]
* CLDN11 (102772200): claudin 11 [K06087]
* CLDN34 (107183096): claudin 34 [K06087]
* OCLN (102772867): occludin [K06088]
* COL4A2 (102752490): collagen type IV alpha 2 chain [K06237]
* COL4A1 (102752777): collagen type IV alpha 1 chain [K06237]
* COL4A4 (102764359): collagen type IV alpha 4 chain [K06237]
* COL4A3 (102764638): collagen type IV alpha 3 chain [K06237]
* COL4A5 (102768696): collagen type IV alpha 5 chain [K06237]
* COL4A6 (102774545): collagen type IV alpha 6 chain [K06237]
* LAMA3 (102772050): laminin subunit alpha-3 [K06240]
* 102774233: laminin subunit alpha-3-like [K06240]
* LAMA5 (102774792): laminin subunit alpha 5 [K06240]
* 107184686: laminin subunit alpha-3-like [K06240]
* LAMB3 (102772410): laminin subunit beta 3 [K06244]
* LAMC2 (102756895): laminin subunit gamma 2 [K06246]
* ITGA6 (102771141): integrin subunit alpha 6 [K06485]
* ITGB4 (102761395): integrin subunit beta 4 [K06525]
* DSG1 (102754074): desmoglein 1 [K07596]
* DSG2 (102753226): desmoglein 2 [K07597]
* DSG3 (102753507): desmoglein 3 [K07598]
* DSG4 (102753783): desmoglein 4 [K07599]
* DSC1 (102760748): desmocollin 1 [K07600]
* COL17A1 (102760113): collagen type XVII alpha [K07603]
* KRT18 (102757773): type I keratin, acidic [K07604]
* KRT24 (102758602): type I keratin, acidic [K07604]
* KRT25 (102758872): type I keratin, acidic [K07604]
* KRT26 (102759145): type I keratin, acidic [K07604]
* KRT27 (102759420): type I keratin, acidic [K07604]
* KRT28 (102759709): type I keratin, acidic [K07604]
* KRT12 (102760003): type I keratin, acidic [K07604]
* KRT23 (102760297): type I keratin, acidic [K07604]
* KRT39 (102761069): type I keratin, acidic [K07604]
* KRT40 (102761357): type I keratin, acidic [K07604]
* KRT10 (102761543): type I keratin, acidic [K07604]
* KRT20 (102761832): type I keratin, acidic [K07604]
* 102764492: type I keratin, acidic [K07604]
* 102764687: type I keratin, acidic [K07604]
* KRT31 (102764778): type I keratin, acidic [K07604]
* 102764981: type I keratin, acidic [K07604]
* KRT17 (102765069): type I keratin, acidic [K07604]
* 102765260: type I keratin, acidic [K07604]
* KRT16 (102765349): type I keratin, acidic [K07604]
* KRT37 (102765561): type I keratin, acidic [K07604]
* KRT36 (102765843): type I keratin, acidic [K07604]
* 102766019: type I keratin, acidic [K07604]
* KRT19 (102766122): type I keratin, acidic [K07604]
* KRT15 (102766298): type I keratin, acidic [K07604]
* 102766398: type I keratin, acidic [K07604]
* KRT13 (102766585): type I keratin, acidic [K07604]
* KRT35 (102766873): type I keratin, acidic [K07604]
* KRT32 (102767356): type I keratin, acidic [K07604]
* KRT38 (102767638): type I keratin, acidic [K07604]
* KRT2 (102754215): type II keratin, basic [K07605]
* KRT72 (102754772): type II keratin, basic [K07605]
* 102755051: type II keratin, basic [K07605]
* KRT6A (102755334): type II keratin, basic [K07605]
* KRT82 (102755618): type II keratin, basic [K07605]
* 102755900: type II keratin, basic [K07605]
* KRT7 (102756447): type II keratin, basic [K07605]
* KRT8 (102758059): type II keratin, basic [K07605]
* KRT78 (102758334): type II keratin, basic [K07605]
* KRT79 (102758619): type II keratin, basic [K07605]
* KRT4 (102758889): type II keratin, basic [K07605]
* KRT3 (102759162): type II keratin, basic [K07605]
* KRT76 (102759726): type II keratin, basic [K07605]
* KRT1 (102760020): type II keratin, basic [K07605]
* KRT73 (102760318): type II keratin, basic [K07605]
* KRT75 (102760614): type II keratin, basic [K07605]
* KRT5 (102760891): type II keratin, basic [K07605]
* KRT71 (102761175): type II keratin, basic [K07605]
* KRT74 (102761744): type II keratin, basic [K07605]
* 102762033: type II keratin, basic [K07605]
* KRT84 (102762316): type II keratin, basic [K07605]
* KRT85 (102762602): type II keratin, basic [K07605]
* KRT81 (102762879): type II keratin, basic [K07605]
* 102763173: type II keratin, basic [K07605]
* KRT80 (102763944): type II keratin, basic [K07605]
* 102774529: type II keratin, basic [K07605]
* ALOX12B (102752260): arachidonate 12-lipoxygenase, 12R type [K08021; EC 1.13.11.-]
* PRSS8 (102770621): prostasin [K08664; EC 3.4.21.-]
* ST14 (102771965): suppressor of tumorigenicity protein 14 [K08670; EC 3.4.21.109]
* PCSK6 (102767618): proprotein convertase subtilisin/kexin type 6 [K08672; EC 3.4.21.-]
* EPHX2 (102755564): epoxide hydrolase 2 [K08726; EC 3.3.2.10, 3.1.3.76]
* SLC27A1 (102769438): solute carrier family 27 member 1 [K08745; EC 6.2.1.-]
* SLC27A4 (102774414): solute carrier family 27 member 4 [K08745; EC 6.2.1.-]
* JUP (102761847): junction plakoglobin [K10056]
* ELOVL1 (102770278): ELOVL fatty acid elongase 1 [K10247; EC 2.3.1.199]
* ELOVL4 (102756238): ELOVL fatty acid elongase 4 [K10249; EC 2.3.1.199]
* DSP (102758255): desmoplakin [K10381]
* 102755197: dystonin [K10382]
* EVPL (102761073): envoplakin [K10383]
* FLG2 (102770629): filaggrin [K10384]
* PPL (102751392): periplakin [K10386]
* PKP1 (102759353): plakophilin 1 [K10387]
* PPP2R3A (102753112): protein phosphatase 2 regulatory subunit B''alpha [K11583]
* PPP2R3C (102765775): protein phosphatase 2 regulatory subunit B''gamma [K11583]
* PPP2R5C (102758104): protein phosphatase 2 regulatory subunit B'gamma [K11584]
* PPP2R5D (102761846): protein phosphatase 2 regulatory subunit B'delta [K11584]
* PPP2R5B (102767336): protein phosphatase 2 regulatory subunit B'beta [K11584]
* PPP2R5A (102767522): protein phosphatase 2 regulatory subunit B'alpha [K11584]
* PPP2R5E (102773081): protein phosphatase 2 regulatory subunit B'epsilon [K11584]
* PKP2 (102772596): plakophilin 2 [K12642]
* ABHD5 (102762071): abhydrolase domain-containing protein 5 [K13699; EC 2.3.1.51]
* COL7A1 (102762475): collagen type VII alpha [K16628]
* PNPLA1 (102756555): omega-hydroxyceramide transacylase [K16813; EC 2.3.1.296]
* GBA2 (102762887): non-lysosomal glucosylceramidase [K17108; EC 3.2.1.45]
* S100A10 (102762870): protein S100-A10 [K17274]
* 102765481: ultra-long-chain fatty acid omega-hydroxylase [K17731; EC 1.14.14.177]
* TCHH (102770051): trichohyalin [K18626]
* ALOXE3 (102763007): arachidonate lipoxygenase 3 [K18684; EC 4.2.1.152, 5.4.4.7]
* S100A7 (102764597): protein S100-A7 [K21126]
* 102769076: protein S100-A7-like [K21126]
* S100A8 (102773771): protein S100-A8 [K21127]
* S100A9 (102774342): protein S100-A9 [K21128]
* EPHX3 (102768225): epoxide hydrolase 3 [K22368; EC 3.3.2.10]
* CDSN (102753463): corneodesmosin [K23457]
* HRNR (102770340): hornerin [K23757]
* S100A1 (102767736): protein S100-A1 [K23758]
* S100A2 (102766129): protein S100-A2 [K23759]
* S100A3 (102765847): protein S100-A3 [K23760]
* S100A4 (102765362): protein S100-A4 [K23761]
* S100A5 (102764880): protein S100-A5 [K23762]
* S100A11 (102763162): protein S100-A11/13 [K23765]
* S100A13 (102768016): protein S100-A11/13 [K23765]
* 102773628: protein S100-A11/13 [K23765]
* S100A12 (102774052): protein S100-A12 [K23766]
* S100A16 (102766983): protein S100-A16 [K23768]
* 102768721: protein S100-A16 [K23768]
* TCHHL1 (102769755): trichohyalin-like protein 1 [K23769]
* SDR9C7 (102771324): short-chain dehydrogenase/reductase family 9C member 7 [K24425; EC 1.1.1.-]
* ASPRV1 (102756173): retroviral-like aspartic protease 1 [K24552; EC 3.4.23.-]
* CERS3 (102759130): very-long-chain ceramide synthase / ultra-long-chain ceramide synthase [K24622; EC 2.3.1.297, 2.3.1.298]
* IVL (102752724): involucrin [K28330]
* CORNIFIN-A (102775390): small proline-rich protein [K28331]
* 107181802: small proline-rich protein [K28331]
* SPRR4 (107181803): small proline-rich protein [K28331]
* KAZN (102760169): kazrin [K28344]
* PKP3 (102761392): plakophilin 3 [K28841]
